Organism: Haloferax marisrubri. Proteins placed by automatic annotation (unreviewed entries).

Sub-pathway: FAD from FMN
Step 1 of 1: FAD synthase (EC 2.7.7.2). Genes: ribL (AUR65_001310, A0A2P4NWT1)
  FMN + ATP + H(+) = FAD + diphosphate [RHEA:17237]

Pathway: FAD biosynthesis (cofactor biosynthesis) in Haloferax marisrubri.
